Gluconeogenesis in Halarchaeum rubridurum

Class: Carbohydrate biosynthesis. Proteins placed by automatic annotation (unreviewed entries).

Member: pyruvate, water dikinase (EC 2.7.9.2). Genes: GCM10009017_21760 (A0A830G236)
  pyruvate + ATP + H2O = phosphoenolpyruvate + AMP + phosphate + 2 H(+) [RHEA:11364]
Member: glucose-6-phosphate isomerase (EC 5.3.1.9). Genes: pgi (GCM10009017_04080, A0A830FY26)
  alpha-D-glucose 6-phosphate = beta-D-fructose 6-phosphate [RHEA:11816]
Member: triose-phosphate isomerase (EC 5.3.1.1). Genes: tpiA (GCM10009017_16160, A0A830FYF9)
  D-glyceraldehyde 3-phosphate = dihydroxyacetone phosphate [RHEA:18585]
Member: phosphoenolpyruvate carboxykinase (ATP) (EC 4.1.1.49). Genes: GCM10009017_09680 (A0A830FYK9)
  oxaloacetate + ATP = phosphoenolpyruvate + ADP + CO2 [RHEA:18617]
